Gut microbiome atlas model msp_1799: Thiamine metabolism
Organism: unclassified Veillonella (metagenomic species pangenome msp_1799)
6 reactions.
The model file names no subsystems; reactions are grouped by the subsystem or pathway that their identifiers have in BiGG, VMH, KEGG or MetaCyc, so a group may be only a fragment of its pathway.

1. ATP:4-amino-2-methyl-5-phosphomethylpyrimidine phosphotransferase (rxn03108), EC 2.7.4.7
   ATP + 4-Amino-5-phosphomethyl-2-methylpyrimidine <-> ADP + 4-Amino-2-methyl-5-diphosphomethylpyrimidine  (cytosol)

2. 2-Methyl-4-amino-5-hydroxymethylpyrimidine-diphosphate:4-methyl-5- (rxn02305), EC 2.5.1.3
   H+ + 4-Methyl-5--2-phosphoethyl-thiazole + 4-Amino-2-methyl-5-diphosphomethylpyrimidine <-> PPi + Thiamine phosphate  (cytosol)

3. ATP:thiamin-phosphate phosphotransferase (rxn00438), EC 2.7.4.16
   ATP + Thiamine phosphate <-> ADP + TPP  (cytosol)

4. Thiamin diphosphate phosphohydrolase (rxn00436), EC 3.6.1.15
   H2O + TPP -> Phosphate + H+ + Thiamine phosphate  (cytosol)

5. thiamin phosphatase, extracellular (rxn01539), EC 3.1.3.-, 3.1.3.2
   H2O + Thiamine phosphate -> Phosphate + H+ + Thiamin  (cytosol)

6. 1-Deoxy-D-xylulose-5-phosphate pyruvate-lyase (carboxylating) (rxn03909), EC 2.2.1.7
   Pyruvate + H+ + Glyceraldehyde3-phosphate -> CO2 + 1-deoxy-D-xylulose5-phosphate  (cytosol)